XMP biosynthesis via de novo pathway in Pseudomethylobacillus aquaticus

Class: Purine metabolism. Proteins placed by automatic annotation (unreviewed entries).

Sub-pathway: XMP from IMP
Step 1 of 1: IMP dehydrogenase (EC 1.1.1.205). Genes: guaB (ED236_02230, A0A3N0V6F6)
  IMP + NAD(+) + H2O = XMP + NADH + H(+) [RHEA:11708]
